Regulon: Carubv10009934m.g targets
Species: Capsella rubella
Database: PlantRegMap
Method: promoter motif matches that lie in conserved elements or pass the FunTFBS conservation filter

Targets with a functional binding site (FunTFBS) (47):
Carubv10000370m.g, Carubv10001558m.g, Carubv10002901m.g, Carubv10002920m.g, Carubv10003344m.g, Carubv10003881m.g, Carubv10004295m.g, Carubv10005153m.g, Carubv10005675m.g, Carubv10006020m.g, Carubv10006222m.g, Carubv10006344m.g, Carubv10006430m.g, Carubv10006650m.g, Carubv10006988m.g, Carubv10007193m.g, Carubv10007408m.g, Carubv10007491m.g, Carubv10008147m.g, Carubv10008267m.g, Carubv10008712m.g, Carubv10009164m.g, Carubv10009269m.g, Carubv10011369m.g, Carubv10011668m.g,
Carubv10012506m.g, Carubv10013141m.g, Carubv10013595m.g, Carubv10014492m.g, Carubv10015299m.g, Carubv10015406m.g, Carubv10016259m.g, Carubv10016472m.g, Carubv10019812m.g, Carubv10019875m.g, Carubv10019888m.g, Carubv10021349m.g, Carubv10021479m.g, Carubv10022693m.g, Carubv10022783m.g, Carubv10022803m.g, Carubv10023473m.g, Carubv10024406m.g, Carubv10024693m.g, Carubv10024932m.g, Carubv10025748m.g, Carubv10027752m.g

Targets with a motif in a conserved element (166):
Carubv10000208m.g Carubv10000772m.g Carubv10000915m.g Carubv10001105m.g Carubv10001379m.g Carubv10001507m.g Carubv10001559m.g Carubv10001936m.g Carubv10002113m.g Carubv10002460m.g Carubv10002463m.g Carubv10002700m.g Carubv10002877m.g Carubv10002894m.g Carubv10002989m.g Carubv10003100m.g Carubv10003129m.g Carubv10003237m.g Carubv10003407m.g Carubv10003684m.g Carubv10003714m.g Carubv10003772m.g Carubv10004062m.g Carubv10004063m.g Carubv10004107m.g
Carubv10004368m.g Carubv10004443m.g Carubv10004629m.g Carubv10005214m.g Carubv10005245m.g Carubv10005634m.g Carubv10006416m.g Carubv10006490m.g Carubv10007091m.g Carubv10007338m.g Carubv10007502m.g Carubv10007589m.g Carubv10008208m.g Carubv10008273m.g Carubv10008580m.g Carubv10008628m.g Carubv10008763m.g Carubv10008846m.g Carubv10008876m.g Carubv10008941m.g Carubv10009171m.g Carubv10009349m.g Carubv10009637m.g Carubv10009658m.g Carubv10009886m.g
Carubv10009922m.g Carubv10010093m.g Carubv10010139m.g Carubv10010233m.g Carubv10010385m.g Carubv10010435m.g Carubv10010526m.g Carubv10010974m.g Carubv10010989m.g Carubv10011047m.g Carubv10011240m.g Carubv10011441m.g Carubv10011480m.g Carubv10011548m.g Carubv10011616m.g Carubv10011634m.g Carubv10011724m.g Carubv10011741m.g Carubv10011779m.g Carubv10012032m.g Carubv10012071m.g Carubv10012163m.g Carubv10012281m.g Carubv10012312m.g Carubv10012430m.g
Carubv10012446m.g Carubv10012585m.g Carubv10012610m.g Carubv10012983m.g Carubv10012990m.g Carubv10013100m.g Carubv10013350m.g Carubv10013390m.g Carubv10013664m.g Carubv10014047m.g Carubv10014309m.g Carubv10014811m.g Carubv10014977m.g Carubv10015034m.g Carubv10015339m.g Carubv10015481m.g Carubv10015926m.g Carubv10016093m.g Carubv10016107m.g Carubv10016148m.g Carubv10016443m.g Carubv10016617m.g Carubv10016932m.g Carubv10017080m.g Carubv10017351m.g
Carubv10017398m.g Carubv10017628m.g Carubv10018354m.g Carubv10018730m.g Carubv10019121m.g Carubv10019166m.g Carubv10019168m.g Carubv10019274m.g Carubv10019493m.g Carubv10019730m.g Carubv10019760m.g Carubv10019892m.g Carubv10019959m.g Carubv10020041m.g Carubv10020141m.g Carubv10020537m.g Carubv10020622m.g Carubv10020938m.g Carubv10021239m.g Carubv10021516m.g Carubv10021656m.g Carubv10021691m.g Carubv10022068m.g Carubv10022403m.g Carubv10022736m.g
Carubv10023109m.g Carubv10023152m.g Carubv10023520m.g Carubv10023654m.g Carubv10023676m.g Carubv10023840m.g Carubv10023854m.g Carubv10024009m.g Carubv10024015m.g Carubv10024171m.g Carubv10024644m.g Carubv10024687m.g Carubv10024934m.g Carubv10025099m.g Carubv10025233m.g Carubv10025258m.g Carubv10025280m.g Carubv10025457m.g Carubv10025466m.g Carubv10025483m.g Carubv10025497m.g Carubv10025635m.g Carubv10025678m.g Carubv10025907m.g Carubv10026288m.g
Carubv10026494m.g Carubv10026624m.g Carubv10026774m.g Carubv10026930m.g Carubv10027071m.g Carubv10027111m.g Carubv10027129m.g Carubv10027518m.g Carubv10027629m.g Carubv10027704m.g Carubv10028376m.g Carubv10028497m.g Carubv10028539m.g Carubv10028566m.g Carubv10028591m.g Carubv10028623m.g
